Corynebacterium marquesiae YSMAA4_1_E7
======================================

Carbohydrate-active enzymes of this genome, by CAZy family (locus or protein name [GenBank protein]).
Taxonomy ID: 2913503
Lineage: cellular organisms; Bacteria; Bacillati; Actinomycetota; Actinomycetes; Mycobacteriales; Corynebacteriaceae; Corynebacterium
Glycoside Hydrolases (GH) in 17 proteins; GlycosylTransferases (GT) in 30 proteins; Carbohydrate Esterases (CE) in 5 proteins; Carbohydrate-Binding Modules (CBM) in 2 proteins

GH3
  ACKFR9_00870 [XLN66694.1]
GH13
  ACKFR9_04325 [XLN67326.1]
  ACKFR9_06575 [XLN65580.1]
GH25
  ACKFR9_10985 [XLN66393.1]
  ACKFR9_06615 [XLN65588.1]
GH32
  ACKFR9_03615 [XLN67190.1]
  ACKFR9_06115 [XLN65496.1]
GH76
  ACKFR9_00610 [XLN66644.1]
GH77
  ACKFR9_10390 (MalQ) [XLN66278.1]
GHnc
  ACKFR9_11015 [XLN66399.1]
  ACKFR9_05060 [XLN67453.1]
  ACKFR9_05140 [XLN67469.1]
  ACKFR9_08795 (fragment) [XLN65983.1]
  ACKFR9_05455 [XLN67529.1]
  ACKFR9_05685 [XLN67571.1]
GT2
  ACKFR9_01010 [XLN66722.1]
  ACKFR9_04635 [XLN67382.1]
  ACKFR9_07515 [XLN65750.1]
  ACKFR9_02300 [XLN66956.1]
GT2+GT2
  ACKFR9_10155 [XLN66234.1]
GT2+GT4
  ACKFR9_10190 [XLN66241.1]
GT4
  ACKFR9_03225 [XLN67610.1]
  ACKFR9_10215 [XLN66246.1]
  ACKFR9_08260 [XLN65888.1]
  ACKFR9_10210 [XLN66245.1]
  ACKFR9_02980 (MshA) [XLN67079.1]
  ACKFR9_09635 [XLN66138.1]
  ACKFR9_06120 (GlgA) [XLN65497.1]
  ACKFR9_00905 [XLN66701.1]
GT20
  ACKFR9_00130 [XLN66549.1]
GT28
  ACKFR9_09520 (MurG) [XLN66117.1]
GT35
  ACKFR9_09225 [XLN66062.1]
GT39
  ACKFR9_05420 [XLN67522.1]
GT51
  ACKFR9_02665 [XLN67018.1]
  ACKFR9_01365 [XLN66789.1]
GT53
  ACKFR9_02255 [XLN66949.1]
GT81
  ACKFR9_06095 [XLN65492.1]
GT85
  ACKFR9_02260 [XLN66950.1]
GT87
  ACKFR9_09615 (fragment) [XLN66134.1]
  ACKFR9_00465 [XLN66615.1]
  ACKFR9_06755 [XLN65612.1]
GT89
  ACKFR9_00995 [XLN66719.1]
GT119
  ACKFR9_01860 [XLN66878.1]
  ACKFR9_09525 [XLN66118.1]
CE1
  ACKFR9_00975 [XLN66715.1]
  ACKFR9_00990 [XLN66718.1]
CE4
  ACKFR9_01770 [XLN66862.1]
CE14
  ACKFR9_05765 (McA) [XLN67586.1]
  ACKFR9_06015 [XLN65479.1]
CBM48+GH13
  ACKFR9_09340 (GlgX) [XLN66082.1]
  ACKFR9_06570 (GlgB) [XLN65579.1]